Pathway: Other types of O-glycan biosynthesis - Camellia sinensis (tea plant)
KEGG pathway csin00514
Organism: Camellia sinensis (tea plant) (Eukaryotes > Plants > Eudicots > Tea family)
The steps and any description are KEGG's general ones. This genome's genes are matched to them by orthology.
Class: Metabolism > Glycan biosynthesis and metabolism

O-linked glycosylation is the attachment of monosaccharides to the hydroxyl groups of amino acids, mostly serine and threonine, and is found in eukaryotes, archaea and bacteria. O-glycans exhibit diverse types of modifications where the innermost monosaccharide is N-acetylgalactosamine (map00512), mannose in mammals (map00515), and others (this map) including N-acetylglucosamine, fucose, glucose, galactose, mannose in yeast and arabinose in plants.

[Reactions]
* GDP-L-fucose + [Protein]-L-serine <=> GDP + G13052 (R09295, EC 2.4.1.221). Catalysed by peptide-O-fucosyltransferase: 114288955.
* UDP-N-acetyl-D-glucosamine + [Protein]-L-serine <=> UDP + G12573 (R09304, EC 2.4.1.255). Catalysed by protein O-GlcNAc transferase: 114265968, 114267814, 114272597, 114293983, 114318905.

[Other genes on the map]
* 114273156: hydroxyproline O-arabinosyltransferase 1-like [K20782; EC 2.4.2.58]
* 114276977: hydroxyproline O-arabinosyltransferase 3-like isoform X1 [K20782; EC 2.4.2.58]
* 114280843: hydroxyproline O-arabinosyltransferase 1-like [K20782; EC 2.4.2.58]
* 114293767: arabinosyltransferase RRA3-like [K20783; EC 2.4.2.-]
* 114295388: arabinosyltransferase XEG113-like [K20784; EC 2.4.2.-]
* 114296109: hydroxyproline O-arabinosyltransferase 3-like [K20782; EC 2.4.2.58]
* 114312967: hydroxyproline O-arabinosyltransferase 1-like [K20782; EC 2.4.2.58]
* 114319601: arabinosyltransferase RRA3-like [K20783; EC 2.4.2.-]
* 114320047: peptidyl serine alpha-galactosyltransferase [K20781; EC 2.4.1.-]
* 114323825: arabinosyltransferase XEG113 [K20784; EC 2.4.2.-]
